# Photosynthesis > photophosphorylation > photosystem I > PS-I complex > component PsaJ

Organism: Lotus japonicus
Source: MapMan bin assignment (MapMan store resource 543)

Genes assigned to this bin (1):
- psaJ (photosystem I subunit IX)

Identifier: 1.1.4.2.10
Parent bin: Photosynthesis > photophosphorylation > photosystem I > PS-I complex
